Pathway: Purine metabolism - Malaciobacter mytili
KEGG pathway amyt00230
Organism: Malaciobacter mytili (Prokaryotes > Bacteria > Campylobacterota > Malaciobacter)
Genes are placed on KEGG's reference pathway by orthology. The organism may not use every step.
Class: Metabolism > Nucleotide metabolism

Guanine ribonucleotide biosynthesis, IMP => GDP,GTP (module M00050, complete in this genome):
1) IMP => Xanthosine 5'-phosphate. IMP + NAD+ + H2O <=> Xanthosine 5'-phosphate + NADH + H+ (R01130, EC 1.1.1.205). Catalysed by IMP dehydrogenase: guaB (AMYT_1285).
2) Xanthosine 5'-phosphate => GMP. ATP + Xanthosine 5'-phosphate + Ammonia <=> AMP + Diphosphate + GMP (R01230, EC 6.3.5.2). Catalysed by GMP synthase (glutamine-hydrolysing): guaA (AMYT_1788). Alternatively: ATP + Xanthosine 5'-phosphate + L-Glutamine + H2O <=> AMP + Diphosphate + GMP + L-Glutamate (R01231, EC 6.3.5.2). Catalysed by GMP synthase (glutamine-hydrolysing): guaA.
3) GMP <=> GDP. ATP + GMP <=> ADP + GDP (R00332, EC 2.7.4.8). Catalysed by guanylate kinase: gmk (AMYT_0637).
4) GDP <=> GTP. ATP + GDP <=> ADP + GTP (R00330, EC 2.7.4.6). Catalysed by nucleoside-diphosphate kinase: ndk (AMYT_2396).

Adenine ribonucleotide biosynthesis, IMP => ADP,ATP (module M00049, complete in this genome):
1) IMP => N6-(1,2-Dicarboxyethyl)-AMP. GTP + IMP + L-Aspartate <=> GDP + Orthophosphate + N6-(1,2-Dicarboxyethyl)-AMP (R01135, EC 6.3.4.4). Catalysed by adenylosuccinate synthase: purA (AMYT_0155).
2) N6-(1,2-Dicarboxyethyl)-AMP => AMP. N6-(1,2-Dicarboxyethyl)-AMP <=> Fumarate + AMP (R01083, EC 4.3.2.2). Catalysed by adenylosuccinate lyase: purB (AMYT_0024).
3) AMP <=> ADP. ATP + AMP <=> 2 ADP (R00127, EC 2.7.4.3). Catalysed by adenylate kinase: adk (AMYT_0997).
4) ADP <=> ATP. ATP + NDP <=> ADP + Nucleoside triphosphate (R00331, EC 2.7.4.6). Catalysed by nucleoside-diphosphate kinase: ndk.

Deoxyribonucleotide biosynthesis, ADP/GDP/CDP/UDP => dATP/dGTP/dCTP/dUTP (module M00053, complete in this genome):
1) ADP => dADP. dADP + Thioredoxin disulfide + H2O <=> Thioredoxin + ADP (R02017, EC 1.17.4.1). Catalysed by ribonucleoside-diphosphate reductase alpha chain: nrdA (AMYT_0025); ribonucleoside-diphosphate reductase beta chain: nrdB (AMYT_0026).
2) dADP <=> dATP. ATP + dADP <=> ADP + dATP (R01137, EC 2.7.4.6). Catalysed by nucleoside-diphosphate kinase: ndk.
3) New starting compound: GDP => dGDP. dGDP + Thioredoxin disulfide + H2O <=> GDP + Thioredoxin (R02019, EC 1.17.4.1). Catalysed by ribonucleoside-diphosphate reductase alpha chain: nrdA; ribonucleoside-diphosphate reductase beta chain: nrdB.
4) dGDP <=> dGTP. ATP + dGDP <=> ADP + dGTP (R01857, EC 2.7.4.6). Catalysed by nucleoside-diphosphate kinase: ndk.
5) New starting compound: CDP => dCDP. dCDP + Thioredoxin disulfide + H2O <=> Thioredoxin + CDP (R02024, EC 1.17.4.1). Catalysed by ribonucleoside-diphosphate reductase alpha chain: nrdA; ribonucleoside-diphosphate reductase beta chain: nrdB.
6) dCDP => dCTP. ATP + dCDP <=> ADP + dCTP (R02326, EC 2.7.4.6). Catalysed by nucleoside-diphosphate kinase: ndk.
7) New starting compound: UDP => dUDP. dUDP + Thioredoxin disulfide + H2O <=> Thioredoxin + UDP (R02018, EC 1.17.4.1). Catalysed by ribonucleoside-diphosphate reductase alpha chain: nrdA; ribonucleoside-diphosphate reductase beta chain: nrdB.
8) dUDP => dUTP. ATP + dUDP <=> ADP + dUTP (R02331, EC 2.7.4.6). Catalysed by nucleoside-diphosphate kinase: ndk.

De novo purine biosynthesis, PRPP + glutamine => IMP (module M00048, partly present):
1) 5-Phospho-alpha-D-ribose 1-diphosphate + L-Glutamine => 5-Phosphoribosylamine. 5-Phosphoribosylamine + Diphosphate + L-Glutamate <=> L-Glutamine + 5-Phospho-alpha-D-ribose 1-diphosphate + H2O (R01072, EC 2.4.2.14). Catalysed by amidophosphoribosyltransferase: purF (AMYT_0320).
2) 5-Phosphoribosylamine => 5'-Phosphoribosylglycinamide. ATP + 5-Phosphoribosylamine + Glycine <=> ADP + Orthophosphate + 5'-Phosphoribosylglycinamide (R04144, EC 6.3.4.13). Catalysed by phosphoribosylamine---glycine ligase: purD (AMYT_1492).
3) 5'-Phosphoribosylglycinamide => 5'-Phosphoribosyl-N-formylglycinamide. 10-Formyltetrahydrofolate + 5'-Phosphoribosylglycinamide <=> Tetrahydrofolate + 5'-Phosphoribosyl-N-formylglycinamide (R04325, EC 2.1.2.2). Catalysed by phosphoribosylglycinamide formyltransferase 1: purN (AMYT_2776). Alternatively: Formate + ATP + 5'-Phosphoribosylglycinamide <=> ADP + Orthophosphate + 5'-Phosphoribosyl-N-formylglycinamide (R06974, EC 6.3.1.21). Catalysed by phosphoribosylglycinamide formyltransferase 2: purT (AMYT_0146).
4) 5'-Phosphoribosyl-N-formylglycinamide => 2-(Formamido)-N1-(5'-phosphoribosyl)acetamidine. ATP + 5'-Phosphoribosyl-N-formylglycinamide + L-Glutamine + H2O <=> ADP + Orthophosphate + 2-(Formamido)-N1-(5'-phosphoribosyl)acetamidine + L-Glutamate (R04463, EC 6.3.5.3). Catalysed by phosphoribosylformylglycinamidine synthase subunit PurS: purS (AMYT_0286); phosphoribosylformylglycinamidine synthase subunit PurQ / glutaminase: purQ (AMYT_0287); phosphoribosylformylglycinamidine synthase subunit PurL: purL (AMYT_2098).
5) 2-(Formamido)-N1-(5'-phosphoribosyl)acetamidine => Aminoimidazole ribotide. ATP + 2-(Formamido)-N1-(5'-phosphoribosyl)acetamidine <=> ADP + Orthophosphate + Aminoimidazole ribotide (R04208, EC 6.3.3.1). Catalysed by phosphoribosylformylglycinamidine cyclo-ligase: purM (AMYT_0150).
6) Aminoimidazole ribotide => 5-Carboxyamino-1-(5-phospho-D-ribosyl)imidazole. Reaction R07404. No gene is listed for this step.
7) 5-Carboxyamino-1-(5-phospho-D-ribosyl)imidazole <=> 1-(5-Phospho-D-ribosyl)-5-amino-4-imidazolecarboxylate (R07405, EC 5.4.99.18). Catalysed by 5-(carboxyamino)imidazole ribonucleotide mutase: purE2 (AMYT_2243).
8) 1-(5-Phospho-D-ribosyl)-5-amino-4-imidazolecarboxylate <=> 1-(5'-Phosphoribosyl)-5-amino-4-(N-succinocarboxamide)-imidazole. ATP + 1-(5-Phospho-D-ribosyl)-5-amino-4-imidazolecarboxylate + L-Aspartate <=> ADP + Orthophosphate + 1-(5'-Phosphoribosyl)-5-amino-4-(N-succinocarboxamide)-imidazole (R04591, EC 6.3.2.6). Catalysed by phosphoribosylaminoimidazole-succinocarboxamide synthase: purC (AMYT_0285).
9) 1-(5'-Phosphoribosyl)-5-amino-4-(N-succinocarboxamide)-imidazole <=> 1-(5'-Phosphoribosyl)-5-amino-4-imidazolecarboxamide. 1-(5'-Phosphoribosyl)-5-amino-4-(N-succinocarboxamide)-imidazole <=> Fumarate + 1-(5'-Phosphoribosyl)-5-amino-4-imidazolecarboxamide (R04559, EC 4.3.2.2). Catalysed by adenylosuccinate lyase: purB.
10) 1-(5'-Phosphoribosyl)-5-amino-4-imidazolecarboxamide => 1-(5'-Phosphoribosyl)-5-formamido-4-imidazolecarboxamide. 10-Formyltetrahydrofolate + 1-(5'-Phosphoribosyl)-5-amino-4-imidazolecarboxamide <=> Tetrahydrofolate + 1-(5'-Phosphoribosyl)-5-formamido-4-imidazolecarboxamide (R04560, EC 2.1.2.3). Catalysed by phosphoribosylaminoimidazolecarboxamide formyltransferase / IMP cyclohydrolase: purH (AMYT_2097).
11) 1-(5'-Phosphoribosyl)-5-formamido-4-imidazolecarboxamide <=> IMP. IMP + H2O <=> 1-(5'-Phosphoribosyl)-5-formamido-4-imidazolecarboxamide (R01127, EC 3.5.4.10). Catalysed by phosphoribosylaminoimidazolecarboxamide formyltransferase / IMP cyclohydrolase: purH.

Adenine ribonucleotide degradation, AMP => Urate (module M00958, partly present):
1) AMP => IMP. Reaction R00181. No gene is listed for this step.
2) IMP => Inosine. IMP + H2O <=> Inosine + Orthophosphate (R01126, EC 3.1.3.5). Catalysed by 5'/3'-nucleotidase: umpG (AMYT_2703).
3) From the substrate of step 1: AMP => Adenosine. AMP + H2O <=> Adenosine + Orthophosphate (R00183, EC 3.1.3.5). Catalysed by 5'/3'-nucleotidase: umpG.
4) Adenosine => Inosine. Adenosine + H2O <=> Inosine + Ammonia (R01560, EC 3.5.4.4). Catalysed by purine-nucleoside/S-methyl-5'-thioadenosine phosphorylase / adenosine deaminase: AMYT_1586.
5) Inosine <=> Hypoxanthine. Inosine + Orthophosphate <=> Hypoxanthine + alpha-D-Ribose 1-phosphate (R01863, EC 2.4.2.1). Catalysed by purine-nucleoside/S-methyl-5'-thioadenosine phosphorylase / adenosine deaminase: AMYT_1586; purine/pyrimidine-nucleoside phosphorylase: AMYT_0937, AMYT_1268.
6) Hypoxanthine => Xanthine. Reaction R01768 or R01769. No gene is listed for this step.
7) Xanthine => Urate. Reaction R02103 or R02107. No gene is listed for this step.

Guanine ribonucleotide degradation, GMP => Urate (module M00959, partly present):
1) GMP => Guanosine. GMP + H2O <=> Guanosine + Orthophosphate (R01227, EC 3.1.3.5). Catalysed by 5'/3'-nucleotidase: umpG.
2) Guanosine <=> Guanine. Guanosine + Orthophosphate <=> Guanine + alpha-D-Ribose 1-phosphate (R02147, EC 2.4.2.1). Catalysed by purine-nucleoside/S-methyl-5'-thioadenosine phosphorylase / adenosine deaminase: AMYT_1586; purine/pyrimidine-nucleoside phosphorylase: AMYT_0937, AMYT_1268.
3) Guanine => Xanthine. Reaction R01676. No gene is listed for this step.
4) Xanthine => Urate. Reaction R02103 or R02107. No gene is listed for this step.

Further reactions:
- D-Ribose 5-phosphate => 5-Phospho-alpha-D-ribose 1-diphosphate. ATP + D-Ribose 5-phosphate <=> AMP + 5-Phospho-alpha-D-ribose 1-diphosphate (R01049, EC 2.7.6.1). Catalysed by ribose-phosphate pyrophosphokinase: prs (AMYT_0587).
- 1-(5'-Phosphoribosyl)-5-amino-4-imidazolecarboxamide <=> 5-Amino-4-imidazolecarboxyamide. 1-(5'-Phosphoribosyl)-5-amino-4-imidazolecarboxamide + Diphosphate <=> 5-Amino-4-imidazolecarboxyamide + 5-Phospho-alpha-D-ribose 1-diphosphate (R04378, EC 2.4.2.7). Catalysed by adenine phosphoribosyltransferase: apt (AMYT_0920).
- Adenine => Hypoxanthine. Adenine + H2O <=> Hypoxanthine + Ammonia (R01244, EC 3.5.4.2). Catalysed by adenine deaminase: add (AMYT_1985).
- dAMP <=> dADP. ATP + dAMP <=> ADP + dADP (R01547, EC 2.7.4.3). Catalysed by adenylate kinase: adk.
- dAMP <=> Deoxyadenosine. dAMP + H2O <=> Deoxyadenosine + Orthophosphate (R02088, EC 3.1.3.5). Catalysed by 5'/3'-nucleotidase: umpG.
- AMP <=> Adenine. AMP + Diphosphate <=> Adenine + 5-Phospho-alpha-D-ribose 1-diphosphate (R00190, EC 2.4.2.7). Catalysed by adenine phosphoribosyltransferase: apt.
- Adenosine <=> Adenine. Adenosine + Orthophosphate <=> Adenine + alpha-D-Ribose 1-phosphate (R01561, EC 2.4.2.1). Catalysed by purine-nucleoside/S-methyl-5'-thioadenosine phosphorylase / adenosine deaminase: AMYT_1586; purine/pyrimidine-nucleoside phosphorylase: AMYT_0937, AMYT_1268.
- Xanthine => Xanthosine 5'-phosphate. Xanthosine 5'-phosphate + Diphosphate <=> Xanthine + 5-Phospho-alpha-D-ribose 1-diphosphate (R02142, EC 2.4.2.22). Catalysed by xanthine phosphoribosyltransferase: AMYT_1918.
- Xanthosine 5'-phosphate => Xanthosine. Xanthosine 5'-phosphate + H2O <=> Xanthosine + Orthophosphate (R02719, EC 3.1.3.5). Catalysed by 5'/3'-nucleotidase: umpG.
- Xanthosine <=> Xanthine. Xanthosine + Orthophosphate <=> Xanthine + alpha-D-Ribose 1-phosphate (R02297, EC 2.4.2.1). Catalysed by purine/pyrimidine-nucleoside phosphorylase: AMYT_0937, AMYT_1268.
- ADP => P1,P4-Bis(5'-adenosyl)tetraphosphate. ADP + ATP <=> Orthophosphate + P1,P4-Bis(5'-adenosyl)tetraphosphate (R00126, EC 2.7.7.53). Catalysed by ATP adenylyltransferase: AMYT_0957.
- ATP => 3',5'-Cyclic AMP. ATP <=> 3',5'-Cyclic AMP + Diphosphate (R00089, EC 4.6.1.1). Catalysed by adenylate cyclase: AMYT_0826, AMYT_0851.
- 3',5'-Cyclic AMP => AMP. 3',5'-Cyclic AMP + H2O <=> AMP (R00191, EC 3.1.4.17). Catalysed by 3',5'-cyclic-nucleotide phosphodiesterase: AMYT_0472.
- ATP => dATP. ATP + Formate <=> dATP + CO2 + H2O (R11634, EC 1.1.98.6). Catalysed by ribonucleoside-triphosphate reductase (formate): nrdD2 (AMYT_1426).
- Guanine => GMP. GMP + Diphosphate <=> Guanine + 5-Phospho-alpha-D-ribose 1-diphosphate (R01229, EC 2.4.2.22). Catalysed by xanthine phosphoribosyltransferase: AMYT_1918.
- dGTP => dGMP. dGTP + H2O <=> dGMP + Diphosphate (R01855, EC 3.6.1.-). Catalysed by XTP/dITP diphosphohydrolase: AMYT_0681.
- dGMP <=> Deoxyguanosine. dGMP + H2O <=> Deoxyguanosine + Orthophosphate (R01968, EC 3.1.3.5). Catalysed by 5'/3'-nucleotidase: umpG.
- dGMP <=> dGDP. ATP + dGMP <=> ADP + dGDP (R02090, EC 2.7.4.8). Catalysed by guanylate kinase: gmk.
- N6-Succino-2-amino-2'-deoxyadenylate => dZMP. N6-Succino-2-amino-2'-deoxyadenylate <=> dZMP + Fumarate (R12851, EC 4.3.2.2). Catalysed by adenylosuccinate lyase: purB.
- dZMP => dZDP. dZMP + ATP <=> dZDP + ADP (R12852, EC 2.7.4.8). Catalysed by guanylate kinase: gmk.
- dZDP => dZTP. dZDP + ATP <=> dZTP + ADP (R12853, EC 2.7.4.6). Catalysed by nucleoside-diphosphate kinase: ndk.
- dGTP => Deoxyguanosine. dGTP + H2O <=> Deoxyguanosine + Triphosphate (R01856, EC 3.1.5.1). Catalysed by dGTPase: dgt (AMYT_1986).
- GTP => Guanosine 3'-diphosphate 5'-triphosphate. ATP + GTP <=> AMP + Guanosine 3'-diphosphate 5'-triphosphate (R00429, EC 2.7.6.5). Catalysed by GTP diphosphokinase / guanosine-3',5'-bis(diphosphate) 3'-diphosphatase: spoT (AMYT_0845).
- Guanosine 3'-diphosphate 5'-triphosphate <=> Guanosine 3',5'-bis(diphosphate). Guanosine 3'-diphosphate 5'-triphosphate + H2O <=> Guanosine 3',5'-bis(diphosphate) + Orthophosphate (R03409, EC 3.6.1.11, 3.6.1.40). Catalysed by exopolyphosphatase / guanosine-5'-triphosphate,3'-diphosphate pyrophosphatase: AMYT_1501, gppA (AMYT_1973).
- Guanosine 3',5'-bis(diphosphate) <=> GDP. Guanosine 3',5'-bis(diphosphate) + H2O <=> GDP + Diphosphate (R00336, EC 3.1.7.2). Catalysed by GTP diphosphokinase / guanosine-3',5'-bis(diphosphate) 3'-diphosphatase: spoT; guanosine-3',5'-bis(diphosphate) 3'-pyrophosphohydrolase: AMYT_1871.
- GTP => 3',5'-Cyclic GMP. GTP <=> 3',5'-Cyclic GMP + Diphosphate (R00434, EC 4.6.1.1). Catalysed by adenylate cyclase: AMYT_0826, AMYT_0851.
- 3',5'-Cyclic GMP => GMP. 3',5'-Cyclic GMP + H2O <=> GMP (R01234, EC 3.1.4.17). Catalysed by 3',5'-cyclic-nucleotide phosphodiesterase: AMYT_0472.
- GTP => dGTP. GTP + Formate <=> dGTP + CO2 + H2O (R11633, EC 1.1.98.6). Catalysed by ribonucleoside-triphosphate reductase (formate): nrdD2.
- IDP <=> ITP. ATP + IDP <=> ADP + ITP (R00722, EC 2.7.4.6). Catalysed by nucleoside-diphosphate kinase: ndk.
- ITP => IMP. ITP + H2O <=> IMP + Diphosphate (R00720, EC 3.6.1.66). Catalysed by XTP/dITP diphosphohydrolase: AMYT_0681.
- alpha-D-Ribose 1-phosphate <=> D-Ribose 5-phosphate (R01057, EC 5.4.2.2). Catalysed by phosphomannomutase / phosphoglucomutase: AMYT_0034.
- XTP => Xanthosine 5'-phosphate. XTP + H2O <=> Xanthosine 5'-phosphate + Diphosphate (R02720, EC 3.6.1.66). Catalysed by XTP/dITP diphosphohydrolase: AMYT_0681.
- dIDP <=> dITP. ATP + dIDP <=> ADP + dITP (R03530, EC 2.7.4.6). Catalysed by nucleoside-diphosphate kinase: ndk.
- dITP => 2'-Deoxyinosine 5'-phosphate. dITP + H2O <=> 2'-Deoxyinosine 5'-phosphate + Diphosphate (R03531, EC 3.6.1.66). Catalysed by XTP/dITP diphosphohydrolase: AMYT_0681.
- 2',3'-Cyclic AMP => 3'-AMP. 2',3'-Cyclic AMP + H2O <=> 3'-AMP (R03537, EC 3.1.4.16). Catalysed by 2',3'-cyclic-nucleotide 2'-phosphodiesterase: AMYT_0532.
- 3'-AMP => Adenosine. 3'-AMP + H2O <=> Adenosine + Orthophosphate (R01562, EC 3.1.3.6). Catalysed by 5'/3'-nucleotidase: umpG.
- 2',3'-Cyclic GMP => Guanosine 3'-phosphate. 2',3'-Cyclic GMP + H2O <=> Guanosine 3'-phosphate (R05135, EC 3.1.4.16). Catalysed by 2',3'-cyclic-nucleotide 2'-phosphodiesterase: AMYT_0532.
- Guanosine 3'-phosphate => Guanosine. Guanosine 3'-phosphate + H2O <=> Guanosine + Orthophosphate (R02148, EC 3.1.3.6). Catalysed by 5'/3'-nucleotidase: umpG.
- Sulfate => Adenylyl sulfate. ATP + Sulfate <=> Diphosphate + Adenylyl sulfate (R00529, EC 2.7.7.4). Catalysed by sulfate adenylyltransferase subunit 1: cysN (AMYT_2744); sulfate adenylyltransferase subunit 2: cysD (AMYT_2743).
- Adenylyl sulfate => P1,P4-Bis(5'-adenosyl)tetraphosphate. Adenylyl sulfate + ATP <=> Sulfate + P1,P4-Bis(5'-adenosyl)tetraphosphate (R01618, EC 2.7.7.53). Catalysed by ATP adenylyltransferase: AMYT_0957.

Modules complete in this genome:
- Adenine ribonucleotide biosynthesis, IMP => ADP,ATP (M00049)
- Guanine ribonucleotide biosynthesis, IMP => GDP,GTP (M00050)
- Deoxyribonucleotide biosynthesis, ADP/GDP/CDP/UDP => dATP/dGTP/dCTP/dUTP (M00053)
- PRPP biosynthesis, ribose-5P => PRPP (M00005)
